Glycogen biosynthesis in Arthrobacter subterraneus

Class: Glycan biosynthesis. Proteins placed by automatic annotation (unreviewed entries).

Member: glucose-1-phosphate adenylyltransferase (EC 2.7.7.27). Genes: glgC (SAMN04488693_102167, A0A1G8EML8)
  alpha-D-glucose 1-phosphate + ATP + H(+) = ADP-alpha-D-glucose + diphosphate [RHEA:12120]
Member: maltokinase (EC 2.7.1.175). Genes: glgB (SAMN04488693_1112, A0A1G8KEE1)
  D-maltose + ATP = alpha-maltose 1-phosphate + ADP + H(+) [RHEA:31915]
